Urea cycle in Rissa tridactyla

Class: Nitrogen metabolism. Proteins placed by automatic annotation (unreviewed entries).

Sub-pathway: (N(omega)-L-arginino)succinate from L-aspartate and L-citrulline
Step 1 of 1: argininosuccinate synthase (EC 6.3.4.5). Genes: Ass1 (RISTRI_R14665, A0A7L3T8S9)
  L-citrulline + L-aspartate + ATP = 2-(N(omega)-L-arginino)succinate + AMP + diphosphate + H(+) [RHEA:10932]
